Organism: Rattus norvegicus (translated from human by orthology)
Evidence: text mining, prediction, high-throughput screens or automatic expansion of pathway diagrams; not curated as such by hand

Text-mined or predicted regulation:
1. A6K6Z2 induces transcription of [this gene product] [ExTRI; PMID 24339251]
2. Esrra (Steroid hormone receptor ERR1) induces transcription of [this gene product] [GEREDB; PMID 20661474]
3. Transcription factors without a cited paper, each regulates transcription of [this gene product]: Egr1 [ENCODE-proximal, PAZAR, DoRothEA confidence D]; Hnf4a [PAZAR, DoRothEA confidence D]

Target: Sirt3
Identifier: A0A8I5XWT5